Alginate biosynthesis in Streptomyces ipomoeae 91-03

Class: Glycan biosynthesis. Proteins placed by automatic annotation (unreviewed entries).

Other members. Genes: STRIP9103_07603 (L1KTC7)
